# Protein modification > phosphorylation > protein serine/threonine phosphatase superfamily > PPM/PP2C Mn/Mg-dependent phosphatase families > clade H phosphatase

Organism: Oryza alta
Source: MapMan bin assignment (PLAZA 5.0)

Genes assigned to this bin (15):
- GWHGAZTO002039
- GWHGAZTO003016
- GWHGAZTO019116
- GWHGAZTO023602
- GWHGAZTO024443
- GWHGAZTO029817
- GWHGAZTO051779
- GWHGAZTO055434
- GWHGAZTO055435
- GWHGAZTO070729
- GWHGAZTO074561
- GWHGAZTO079507
- GWHGAZTO081323
- GWHGAZTO093164
- GWHGAZTO098181

Identifier: 18.4.25.2.8
Parent bin: Protein modification > phosphorylation > protein serine/threonine phosphatase superfamily > PPM/PP2C Mn/Mg-dependent phosphatase families
